# Phenylalanine metabolism - Halomonas profundus
KEGG pathway hpro00360
Organism: Halomonas profundus (Prokaryotes > Bacteria > other Gammaproteobacteria > Halomonas)
Projected from a reference pathway through KEGG orthologs, so not all of it need apply to this organism.
Class: Metabolism > Amino acid metabolism

[Phenylacetate degradation, phenylaxetate => acetyl-CoA/succinyl-CoA (module M00878, partly present)]
(1) Phenylacetic acid => Phenylacetyl-CoA. ATP + Phenylacetic acid + CoA <=> AMP + Diphosphate + Phenylacetyl-CoA (R02539, EC 6.2.1.30). Catalysed by phenylacetate-CoA ligase: paaF (LMS44_21155).
(2) Phenylacetyl-CoA => 2-(1,2-Epoxy-1,2-dihydrophenyl)acetyl-CoA. Phenylacetyl-CoA + Oxygen + NADPH + H+ <=> 2-(1,2-Epoxy-1,2-dihydrophenyl)acetyl-CoA + H2O + NADP+ (R09838, EC 1.14.13.149). Catalysed by ring-1,2-phenylacetyl-CoA epoxidase subunit PaaA: paaA (LMS44_21190); ring-1,2-phenylacetyl-CoA epoxidase subunit PaaB: paaB (LMS44_21195); ring-1,2-phenylacetyl-CoA epoxidase subunit PaaC: paaC (LMS44_21200); ring-1,2-phenylacetyl-CoA epoxidase subunit PaaD: paaJ (LMS44_21205); ring-1,2-phenylacetyl-CoA epoxidase subunit PaaE: paaK (LMS44_21210).
(3) 2-(1,2-Epoxy-1,2-dihydrophenyl)acetyl-CoA <=> 2-Oxepin-2(3H)-ylideneacetyl-CoA (R09837, EC 5.3.3.18). Catalysed by 2-(1,2-epoxy-1,2-dihydrophenyl)acetyl-CoA isomerase: paaG (LMS44_21140), LMS44_11915.
(4) 2-Oxepin-2(3H)-ylideneacetyl-CoA => 3-Oxo-5,6-dehydrosuberyl-CoA semialdehyde. 2-Oxepin-2(3H)-ylideneacetyl-CoA + H2O <=> 3-Oxo-5,6-dehydrosuberyl-CoA semialdehyde (R09836, EC 3.3.2.12). Catalysed by oxepin-CoA hydrolase / 3-oxo-5,6-dehydrosuberyl-CoA semialdehyde dehydrogenase: paaZ (LMS44_21215).
(5) 3-Oxo-5,6-dehydrosuberyl-CoA semialdehyde => 3-Oxo-5,6-dehydrosuberyl-CoA. 3-Oxo-5,6-dehydrosuberyl-CoA semialdehyde + NADP+ + H2O <=> 3-Oxo-5,6-dehydrosuberyl-CoA + NADPH + H+ (R09820, EC 1.2.1.91). Catalysed by oxepin-CoA hydrolase / 3-oxo-5,6-dehydrosuberyl-CoA semialdehyde dehydrogenase: paaZ.
(6) 3-Oxo-5,6-dehydrosuberyl-CoA => 5-Carboxy-2-pentenoyl-CoA. 3-Oxo-5,6-dehydrosuberyl-CoA + CoA <=> 5-Carboxy-2-pentenoyl-CoA + Acetyl-CoA (R09839, EC 2.3.1.223). Catalysed by 2-(1,2-epoxy-1,2-dihydrophenyl)acetyl-CoA isomerase: paaG, LMS44_11915.
(7) 5-Carboxy-2-pentenoyl-CoA => (3S)-3-Hydroxyadipyl-CoA. Reaction R06942. No gene is listed for this step.
(8) (3S)-3-Hydroxyadipyl-CoA => 3-Oxoadipyl-CoA. (3S)-3-Hydroxyadipyl-CoA + NAD+ <=> 3-Oxoadipyl-CoA + NADH + H+ (R06941, EC 1.1.1.157). Catalysed by 3-hydroxybutyryl-CoA dehydrogenase: LMS44_06075, LMS44_11955, LMS44_23010.
(9) 3-Oxoadipyl-CoA => Succinyl-CoA. Reaction R00829. No gene is listed for this step.

[Further reactions]
trans-3-Hydroxycinnamate => trans-2,3-Dihydroxycinnamate. trans-3-Hydroxycinnamate + Oxygen + NADH + H+ <=> trans-2,3-Dihydroxycinnamate + H2O + NAD+ (R06787, EC 1.14.13.127). Catalysed by 3-(3-hydroxy-phenyl)propionate hydroxylase: LMS44_21245.
3-(3-Hydroxyphenyl)propanoic acid => 3-(2,3-Dihydroxyphenyl)propanoate. 3-(3-Hydroxyphenyl)propanoic acid + Oxygen + NADH + H+ <=> 3-(2,3-Dihydroxyphenyl)propanoate + H2O + NAD+ (R06786, EC 1.14.13.127). Catalysed by 3-(3-hydroxy-phenyl)propionate hydroxylase: LMS44_21245.
Phenylacetyl-CoA => Phenylacetic acid. Phenylacetyl-CoA + H2O <=> Phenylacetic acid + CoA (R09840, EC 3.1.2.-). Catalysed by acyl-CoA thioesterase: paaI (LMS44_21150).
Phenylpyruvate <=> L-Phenylalanine. L-Phenylalanine + 2-Oxoglutarate <=> Phenylpyruvate + L-Glutamate (R00694, EC 2.6.1.1, 2.6.1.9). Catalysed by aspartate aminotransferase: LMS44_12575; histidinol-phosphate aminotransferase: hisC (LMS44_18540), LMS44_03200.
Phenylpyruvate => 2-Hydroxyphenylacetate. Phenylpyruvate + Oxygen <=> 2-Hydroxyphenylacetate + CO2 (R01372, EC 1.13.11.27). Catalysed by 4-hydroxyphenylpyruvate dioxygenase: hppD (LMS44_21300).
2-Phenylacetamide => Phenylacetic acid. 2-Phenylacetamide + H2O <=> Phenylacetic acid + Ammonia (R02540, EC 3.5.1.4). Catalysed by amidase: LMS44_23095.
L-Phenylalanine => 2-Phenylacetamide. L-Phenylalanine + Oxygen <=> 2-Phenylacetamide + CO2 (R00698, EC 1.11.1.21). Catalysed by catalase-peroxidase: katG (LMS44_20720).
Phenethylamine <=> Phenylacetaldehyde. Phenethylamine + Oxygen + H2O <=> Phenylacetaldehyde + Ammonia + Hydrogen peroxide (R02613, EC 1.4.3.4). Catalysed by monoamine oxidase: LMS44_04545.
Phenylethyl alcohol <=> Phenylacetaldehyde. Phenylethyl alcohol + NAD+ <=> Phenylacetaldehyde + NADH + H+ (R02611, EC 1.1.1.90). Catalysed by aryl-alcohol dehydrogenase: LMS44_10480.

[Compounds on the reference map, across all species]
Pyruvate; Acetyl-CoA; Succinate; L-Phenylalanine; L-Tyrosine; Acetaldehyde; Succinyl-CoA; Fumarate; Phenylpyruvate; trans-Cinnamate; Benzoyl-CoA; Phenylacetyl-CoA; 2-Hydroxy-2,4-pentadienoate; Phenylacetaldehyde; 4-Hydroxyphenylacetate; 3-(2-Hydroxyphenyl)propanoate; trans-2-Hydroxycinnamate; alpha-Oxo-benzeneacetic acid; 3-Oxoadipyl-CoA; D-Phenylalanine; 2-Phenylacetamide; 2-Hydroxy-3-phenylpropenoate; N-Acetyl-L-phenylalanine; 4-Hydroxy-2-oxopentanoate; 3-(2,3-Dihydroxyphenyl)propanoate; Phenylacetylglutamine; 2-Hydroxy-6-oxonona-2,4-diene-1,9-dioate; Phenethylamine; 3-Hydroxyphenylacetate; Phenylacetylglycine; Phenyllactate; Phenylpropanoate; 2-Hydroxyphenylacetate; Phenylethyl alcohol; 2,6-Dihydroxyphenylacetate; Phenylacetic acid; 3-(3-Hydroxyphenyl)propanoic acid; cis-3-(Carboxy-ethyl)-3,5-cyclo-hexadiene-1,2-diol; trans-3-Hydroxycinnamate; cis-3-(3-Carboxyethenyl)-3,5-cyclohexadiene-1,2-diol; trans-2,3-Dihydroxycinnamate; 2-Hydroxy-6-ketononatrienedioate; 5-Carboxy-2-pentenoyl-CoA; (3S)-3-Hydroxyadipyl-CoA; Phenylglyoxylyl-CoA; 3-Oxo-5,6-dehydrosuberyl-CoA; 3-Oxo-5,6-dehydrosuberyl-CoA semialdehyde; 2-Oxepin-2(3H)-ylideneacetyl-CoA; 2-(1,2-Epoxy-1,2-dihydrophenyl)acetyl-CoA

[Related pathways]
Glycolysis / Gluconeogenesis; Citrate cycle (TCA cycle); Tyrosine metabolism; Benzoate degradation; Phenylalanine, tyrosine and tryptophan biosynthesis; Styrene degradation
